RIDA
Organism: Homo sapiens

Predicted complexes listed under this subunit:
HIBADH, RIDA [hu.MAP]
OGA, FMO5, RIDA, FMO1 [hu.MAP3]
CTSA, MDH2, RIDA, COTL1 [hu.MAP2]
ACAA1, RIDA, ACOX1, ACBD7 [hu.MAP3]
PMP2, CPOX, TAGLN2, MDH2, RIDA, COTL1 [hu.MAP2]